# Propanoate metabolism - Anaerosinus gibii
KEGG pathway sgbi00640
Organism: Anaerosinus gibii (Prokaryotes > Bacteria > other Bacillota > Anaerosinus)
Projected from a reference pathway through KEGG orthologs, so not all of it need apply to this organism.
Only part of this genome's gene assignments is listed here.
Class: Metabolism > Carbohydrate metabolism

Propanoyl-CoA metabolism, propanoyl-CoA => succinyl-CoA (module M00741, partly present):
Step 1: Propanoyl-CoA => (S)-Methylmalonyl-CoA. Reaction R01859.
Step 2: (S)-Methylmalonyl-CoA <=> (R)-Methylmalonyl-CoA. (R)-Methylmalonyl-CoA <=> (S)-Methylmalonyl-CoA (R02765, EC 5.1.99.1). Catalysed by methylmalonyl-CoA/ethylmalonyl-CoA epimerase: mce (P3F81_03495).
Step 3: (R)-Methylmalonyl-CoA <=> Succinyl-CoA (R00833, EC 5.4.99.2). Catalysed by methylmalonyl-CoA mutase: scpA (P3F81_07885), P3F81_07890; methylmalonyl-CoA mutase, N-terminal domain: P3F81_03480; methylmalonyl-CoA mutase, C-terminal domain: P3F81_03485.

Further reactions:
  2-Oxobutanoate <=> Propanoyl-CoA. 2-Oxobutanoate + CoA <=> Propanoyl-CoA + Formate (R06987, EC 2.3.1.54). Catalysed by formate C-acetyltransferase: pflB (P3F81_03185).
  beta-Alanine <=> 3-Oxopropanoate. beta-Alanine + 2-Oxoglutarate <=> 3-Oxopropanoate + L-Glutamate (R00908, EC 2.6.1.19). Catalysed by 4-aminobutyrate aminotransferase / (S)-3-amino-2-methylpropionate transaminase / 5-aminovalerate transaminase: P3F81_05250.
  Acetyl-CoA => Malonyl-CoA. ATP + Acetyl-CoA + HCO3- <=> ADP + Orthophosphate + Malonyl-CoA (R00742, EC 6.4.1.2). Catalysed by acetyl-CoA carboxylase, biotin carboxylase subunit: P3F81_10660.
  Malonyl-CoA <=> Acetyl-CoA. Malonyl-CoA + Pyruvate <=> Acetyl-CoA + Oxaloacetate (R00353, EC 2.1.3.1). Catalysed by methylmalonyl-CoA carboxyltransferase 12S subunit: P3F81_03505.
  Succinate <=> Succinyl-CoA. ATP + Succinate + CoA <=> ADP + Orthophosphate + Succinyl-CoA (R00405, EC 6.2.1.5). Catalysed by succinyl-CoA synthetase alpha subunit: sucD (P3F81_11150); succinyl-CoA synthetase beta subunit: sucC (P3F81_11145).
  2-Hydroxybutanoic acid <=> 2-Oxobutanoate. 2-Hydroxybutanoic acid + NAD+ <=> 2-Oxobutanoate + NADH + H+ (R01000, EC 1.1.1.27). Catalysed by L-lactate dehydrogenase: P3F81_10105.
  Glycerone phosphate => Methylglyoxal. Glycerone phosphate <=> Methylglyoxal + Orthophosphate (R01016, EC 4.2.3.3). Catalysed by methylglyoxal synthase: mgsA (P3F81_11825).
